Pathway: Glycerophospholipid metabolism - Hungatella hathewayi
KEGG pathway hhj00564
Organism: Hungatella hathewayi (Prokaryotes > Bacteria > Clostridia > Hungatella)
Derived from the reference map by orthology, which does not show that the pathway is active here.
Class: Metabolism > Lipid metabolism

Reactions
- Phosphatidate => CDP-diacylglycerol. CTP + Phosphatidate <=> Diphosphate + CDP-diacylglycerol (R01799, EC 2.7.7.41). Catalysed by phosphatidate cytidylyltransferase: NQ487_13810.
- sn-Glycero-3-phosphocholine => sn-Glycerol 3-phosphate + Choline. sn-Glycero-3-phosphocholine + H2O <=> Choline + sn-Glycerol 3-phosphate (R01030, EC 3.1.4.46). Catalysed by glycerophosphoryl diester phosphodiesterase: NQ487_29825, NQ487_15005, NQ487_25075.
- sn-Glycerol 3-phosphate <=> Glycerone phosphate. sn-Glycerol 3-phosphate + NAD+ <=> Glycerone phosphate + NADH + H+ (R00842, EC 1.1.1.94). Catalysed by glycerol-3-phosphate dehydrogenase (NAD(P)+): NQ487_15285.
- sn-Glycerol 3-phosphate <=> Glycerone phosphate. sn-Glycerol 3-phosphate + NADP+ <=> Glycerone phosphate + NADPH + H+ (R00844, EC 1.1.1.94). Catalysed by glycerol-3-phosphate dehydrogenase (NAD(P)+): NQ487_15285.
- sn-Glycerol 3-phosphate <=> Glycerone phosphate. sn-Glycerol 3-phosphate + FAD <=> Glycerone phosphate + FADH2 (R00848, EC 1.1.5.3). Catalysed by glycerol-3-phosphate dehydrogenase: NQ487_29860.
- sn-Glycero-3-phosphoethanolamine => Ethanolamine + sn-Glycerol 3-phosphate. sn-Glycero-3-phosphoethanolamine + H2O <=> Ethanolamine + sn-Glycerol 3-phosphate (R01470, EC 3.1.4.46). Catalysed by glycerophosphoryl diester phosphodiesterase: NQ487_29825, NQ487_15005, NQ487_25075.
- CDP-diacylglycerol => Phosphatidylglycerophosphate. CDP-diacylglycerol + sn-Glycerol 3-phosphate <=> CMP + Phosphatidylglycerophosphate (R01801, EC 2.7.8.5). Catalysed by CDP-diacylglycerol---glycerol-3-phosphate 3-phosphatidyltransferase: pgsA (NQ487_14580).
- Phosphatidylglycerol => Cardiolipin. 2 Phosphatidylglycerol <=> Cardiolipin + Glycerol (R07390, EC 2.7.8.-). Catalysed by cardiolipin synthase A/B: cls (NQ487_03695), cls (NQ487_18455).
